Spermidine biosynthesis in Kosmotoga olearia TBF 19.5.1

Class: Amine and polyamine biosynthesis. Proteins placed by automatic annotation (unreviewed entries).

Sub-pathway: spermidine from putrescine
Step 1 of 1: spermidine synthase (EC 2.5.1.16). Genes: speE (Kole_0271, C5CD52)
  S-adenosyl 3-(methylsulfanyl)propylamine + putrescine = S-methyl-5'-thioadenosine + spermidine + H(+) [RHEA:12721]
